Cell wall organisation > sporopollenin > biosynthesis > tetraketide alpha-pyrone reductase (TKPR)
Trifolium pratense, MapMan bin assignment (PLAZA 5.0)

Identifier: 21.8.1.6
Parent bin: Cell wall organisation > sporopollenin > biosynthesis

Genes assigned to this bin (1):
- TPR.G27957
